GMP biosynthesis via salvage pathway in Leisingera methylohalidivorans DSM 14336

Class: Purine metabolism. Proteins placed by automatic annotation (unreviewed entries).

Sub-pathway: GMP from guanine
Step 1 of 1: hypoxanthine phosphoribosyltransferase (EC 2.4.2.8); xanthine phosphoribosyltransferase (EC 2.4.2.22). Genes: gpt (METH_08885, V9VPZ1)
  GMP + diphosphate = guanine + 5-phospho-alpha-D-ribose 1-diphosphate [RHEA:25424]
  IMP + diphosphate = hypoxanthine + 5-phospho-alpha-D-ribose 1-diphosphate [RHEA:17973]
  XMP + diphosphate = xanthine + 5-phospho-alpha-D-ribose 1-diphosphate [RHEA:10800]
